Organism: Vaccinium macrocarpon
Source: MapMan bin assignment (PLAZA 5.0)

Genes assigned to this bin (2):
- vmacro06121
- vmacro06181

MapMan bin: RNA biosynthesis > RNA polymerase II-dependent transcription > transcription co-activation > MEDIATOR complex > head module > component MED17
Identifier: 15.3.4.4.1.4
Parent bin: RNA biosynthesis > RNA polymerase II-dependent transcription > transcription co-activation > MEDIATOR complex > head module
